Urea degradation in Hymenobacter rigui

Class: Nitrogen metabolism. Proteins placed by automatic annotation (unreviewed entries).

Sub-pathway: CO(2) and NH(3) from urea (urease route)
Step 1 of 1: urease (EC 3.5.1.5). Genes: ureB (EI291_15685, A0A3R9MQ11), ureC (EI291_15690, A0A428KLY3)
  urea + 2 H2O + H(+) = hydrogencarbonate + 2 NH4(+) [RHEA:20557]
